L-cysteine biosynthesis in Candidozyma duobushaemuli

Class: Amino-acid biosynthesis. Proteins placed by automatic annotation (unreviewed entries).

Sub-pathway: L-cysteine from L-homocysteine and L-serine
Step 1 of 2: cystathionine beta-synthase (EC 4.2.1.22). Genes: CXQ87_005284 (A0A2V1ABE8)
  L-homocysteine + L-serine = L,L-cystathionine + H2O [RHEA:10112]
